# Fatty acid degradation - Gordonia abscondita MP11Mi
KEGG pathway gabs00071
Organism: Gordonia abscondita MP11Mi
Projected from a reference pathway through KEGG orthologs, so not all of it need apply to this organism.
Only part of this genome's gene assignments is listed here.
Class: Metabolism > Lipid metabolism

## beta-Oxidation (module M00087, complete in this genome)
1. Palmitoyl-CoA => trans-Hexadec-2-enoyl-CoA. Palmitoyl-CoA + FAD <=> trans-Hexadec-2-enoyl-CoA + FADH2 (R01279, EC 1.3.8.7). Catalysed by acyl-CoA dehydrogenase: acrC_1 (MP11Mi_06860), bbsG_2 (MP11Mi_17580), caiA_2 (MP11Mi_22970), MP11Mi_23350.
2. trans-Hexadec-2-enoyl-CoA <=> (S)-3-Hydroxyhexadecanoyl-CoA. (S)-3-Hydroxyhexadecanoyl-CoA <=> trans-Hexadec-2-enoyl-CoA + H2O (R04738, EC 4.2.1.17). Catalysed by 3-hydroxyacyl-CoA dehydrogenase / enoyl-CoA hydratase / 3-hydroxybutyryl-CoA epimerase: fadJ_2 (MP11Mi_11090).
3. (S)-3-Hydroxyhexadecanoyl-CoA <=> 3-Oxopalmitoyl-CoA. (S)-3-Hydroxyhexadecanoyl-CoA + NAD+ <=> 3-Oxopalmitoyl-CoA + NADH + H+ (R04737, EC 1.1.1.35). Catalysed by 3-hydroxyacyl-CoA dehydrogenase / enoyl-CoA hydratase / 3-hydroxybutyryl-CoA epimerase: fadJ_2.
4. 3-Oxopalmitoyl-CoA <=> Tetradecanoyl-CoA + Acetyl-CoA. Tetradecanoyl-CoA + Acetyl-CoA <=> CoA + 3-Oxopalmitoyl-CoA (R03991, EC 2.3.1.16). Catalysed by acetyl-CoA acyltransferase: fadA5_2 (MP11Mi_08970).
5. Tetradecanoyl-CoA => trans-Tetradec-2-enoyl-CoA. Tetradecanoyl-CoA + FAD <=> trans-Tetradec-2-enoyl-CoA + FADH2 (R03990, EC 1.3.8.7). Catalysed by acyl-CoA dehydrogenase: acrC_1, bbsG_2, caiA_2, MP11Mi_23350.
6. trans-Tetradec-2-enoyl-CoA <=> (S)-3-Hydroxytetradecanoyl-CoA. (S)-3-Hydroxytetradecanoyl-CoA <=> trans-Tetradec-2-enoyl-CoA + H2O (R04740, EC 4.2.1.17). Catalysed by 3-hydroxyacyl-CoA dehydrogenase / enoyl-CoA hydratase / 3-hydroxybutyryl-CoA epimerase: fadJ_2.
7. (S)-3-Hydroxytetradecanoyl-CoA <=> 3-Oxotetradecanoyl-CoA. (S)-3-Hydroxytetradecanoyl-CoA + NAD+ <=> 3-Oxotetradecanoyl-CoA + NADH (R04739, EC 1.1.1.35). Catalysed by 3-hydroxyacyl-CoA dehydrogenase / enoyl-CoA hydratase / 3-hydroxybutyryl-CoA epimerase: fadJ_2.
8. 3-Oxotetradecanoyl-CoA <=> Lauroyl-CoA + Acetyl-CoA. Lauroyl-CoA + Acetyl-CoA <=> CoA + 3-Oxotetradecanoyl-CoA (R03858, EC 2.3.1.16). Catalysed by acetyl-CoA acyltransferase: fadA5_2.
9. Lauroyl-CoA => 2-trans-Dodecenoyl-CoA. Lauroyl-CoA + FAD <=> 2-trans-Dodecenoyl-CoA + FADH2 (R03857, EC 1.3.8.7). Catalysed by acyl-CoA dehydrogenase: acrC_1, bbsG_2, caiA_2, MP11Mi_23350.
10. 2-trans-Dodecenoyl-CoA <=> (S)-3-Hydroxydodecanoyl-CoA. (S)-3-Hydroxydodecanoyl-CoA <=> 2-trans-Dodecenoyl-CoA + H2O (R04170, EC 4.2.1.17). Catalysed by 3-hydroxyacyl-CoA dehydrogenase / enoyl-CoA hydratase / 3-hydroxybutyryl-CoA epimerase: fadJ_2.
11. (S)-3-Hydroxydodecanoyl-CoA <=> 3-Oxododecanoyl-CoA. (S)-3-Hydroxydodecanoyl-CoA + NAD+ <=> 3-Oxododecanoyl-CoA + NADH + H+ (R04741, EC 1.1.1.35). Catalysed by 3-hydroxyacyl-CoA dehydrogenase / enoyl-CoA hydratase / 3-hydroxybutyryl-CoA epimerase: fadJ_2.
12. 3-Oxododecanoyl-CoA <=> Decanoyl-CoA + Acetyl-CoA. Decanoyl-CoA + Acetyl-CoA <=> CoA + 3-Oxododecanoyl-CoA (R04742, EC 2.3.1.16). Catalysed by acetyl-CoA acyltransferase: fadA5_2.
13. Decanoyl-CoA => trans-Dec-2-enoyl-CoA. Decanoyl-CoA + FAD <=> trans-Dec-2-enoyl-CoA + FADH2 (R04754, EC 1.3.8.7). Catalysed by acyl-CoA dehydrogenase: acrC_1, bbsG_2, caiA_2, MP11Mi_23350.
14. trans-Dec-2-enoyl-CoA <=> (S)-Hydroxydecanoyl-CoA. (S)-Hydroxydecanoyl-CoA <=> trans-Dec-2-enoyl-CoA + H2O (R04744, EC 4.2.1.17). Catalysed by 3-hydroxyacyl-CoA dehydrogenase / enoyl-CoA hydratase / 3-hydroxybutyryl-CoA epimerase: fadJ_2.
15. (S)-Hydroxydecanoyl-CoA <=> 3-Oxodecanoyl-CoA. Reaction R04743.
16. 3-Oxodecanoyl-CoA <=> Octanoyl-CoA + Acetyl-CoA. Octanoyl-CoA + Acetyl-CoA <=> CoA + 3-Oxodecanoyl-CoA (R03778, EC 2.3.1.16). Catalysed by acetyl-CoA acyltransferase: fadA5_2.
17. Octanoyl-CoA => trans-Oct-2-enoyl-CoA. Octanoyl-CoA + FAD <=> trans-Oct-2-enoyl-CoA + FADH2 (R03777, EC 1.3.8.7). Catalysed by acyl-CoA dehydrogenase: acrC_1, bbsG_2, caiA_2, MP11Mi_23350.
18. trans-Oct-2-enoyl-CoA <=> (S)-3-Hydroxyoctanoyl-CoA. (S)-3-Hydroxyoctanoyl-CoA <=> trans-Oct-2-enoyl-CoA + H2O (R04746, EC 4.2.1.17). Catalysed by 3-hydroxyacyl-CoA dehydrogenase / enoyl-CoA hydratase / 3-hydroxybutyryl-CoA epimerase: fadJ_2.
19. (S)-3-Hydroxyoctanoyl-CoA <=> 3-Oxooctanoyl-CoA. (S)-3-Hydroxyoctanoyl-CoA + NAD+ <=> 3-Oxooctanoyl-CoA + NADH + H+ (R04745, EC 1.1.1.35). Catalysed by 3-hydroxyacyl-CoA dehydrogenase / enoyl-CoA hydratase / 3-hydroxybutyryl-CoA epimerase: fadJ_2.
20. 3-Oxooctanoyl-CoA <=> Hexanoyl-CoA + Acetyl-CoA. Hexanoyl-CoA + Acetyl-CoA <=> CoA + 3-Oxooctanoyl-CoA (R04747, EC 2.3.1.16). Catalysed by acetyl-CoA acyltransferase: fadA5_2.
21. Hexanoyl-CoA => trans-Hex-2-enoyl-CoA. Hexanoyl-CoA + FAD <=> trans-Hex-2-enoyl-CoA + FADH2 (R04751, EC 1.3.8.7). Catalysed by acyl-CoA dehydrogenase: acrC_1, bbsG_2, caiA_2, MP11Mi_23350.
22. trans-Hex-2-enoyl-CoA <=> (S)-Hydroxyhexanoyl-CoA. (S)-Hydroxyhexanoyl-CoA <=> trans-Hex-2-enoyl-CoA + H2O (R04749, EC 4.2.1.17). Catalysed by 3-hydroxyacyl-CoA dehydrogenase / enoyl-CoA hydratase / 3-hydroxybutyryl-CoA epimerase: fadJ_2.
23. (S)-Hydroxyhexanoyl-CoA <=> 3-Oxohexanoyl-CoA. (S)-Hydroxyhexanoyl-CoA + NAD+ <=> 3-Oxohexanoyl-CoA + NADH + H+ (R04748, EC 1.1.1.35). Catalysed by 3-hydroxyacyl-CoA dehydrogenase / enoyl-CoA hydratase / 3-hydroxybutyryl-CoA epimerase: fadJ_2.
24. 3-Oxohexanoyl-CoA <=> Butanoyl-CoA + Acetyl-CoA. Acetyl-CoA + Butanoyl-CoA <=> CoA + 3-Oxohexanoyl-CoA (R01177, EC 2.3.1.16). Catalysed by acetyl-CoA acyltransferase: fadA5_2.
25. Butanoyl-CoA => Crotonoyl-CoA. Butanoyl-CoA + FAD <=> FADH2 + Crotonoyl-CoA (R01175, EC 1.3.8.7). Catalysed by acyl-CoA dehydrogenase: acrC_1, bbsG_2, caiA_2, MP11Mi_23350.
26. Crotonoyl-CoA <=> (S)-3-Hydroxybutanoyl-CoA. (S)-3-Hydroxybutanoyl-CoA <=> Crotonoyl-CoA + H2O (R03026, EC 4.2.1.17). Catalysed by 3-hydroxyacyl-CoA dehydrogenase / enoyl-CoA hydratase / 3-hydroxybutyryl-CoA epimerase: fadJ_2.
27. (S)-3-Hydroxybutanoyl-CoA <=> Acetoacetyl-CoA. (S)-3-Hydroxybutanoyl-CoA + NAD+ <=> Acetoacetyl-CoA + NADH + H+ (R01975, EC 1.1.1.35). Catalysed by 3-hydroxyacyl-CoA dehydrogenase / enoyl-CoA hydratase / 3-hydroxybutyryl-CoA epimerase: fadJ_2.
28. Acetoacetyl-CoA <=> Acetyl-CoA. 2 Acetyl-CoA <=> CoA + Acetoacetyl-CoA (R00238, EC 2.3.1.16). Catalysed by acetyl-CoA acyltransferase: fadA5_2.

## Further reactions
  (S)-3-Hydroxybutanoyl-CoA <=> (R)-3-Hydroxybutanoyl-CoA (R03276, EC 5.1.2.3). Catalysed by 3-hydroxyacyl-CoA dehydrogenase / enoyl-CoA hydratase / 3-hydroxybutyryl-CoA epimerase: fadJ_2.
  Primary alcohol <=> Aldehyde. Primary alcohol + NAD+ <=> Aldehyde + NADH + H+ (R00623, EC 1.1.1.1). Catalysed by S-(hydroxymethyl)glutathione dehydrogenase / alcohol dehydrogenase: adhB_3 (MP11Mi_27500).

## Modules complete in this genome
  beta-Oxidation (M00087)
